EMBL GEMs Pseudomonas benzenivorans DSM 8628: Exchange and demand reactions
Organism: Pseudomonas benzenivorans DSM 8628
151 reactions.

Boundary reactions, extracellular space, both ways: D-Glucose; H2O; 1,4-alpha-D-glucan; H+; 2-Phosphoglycolate; 3,4-Dihydroxy-trans-cinnamate; L-Leucine; L-alanine-D-glutamate-meso-2,6-diaminoheptanedioate; L-Alanine; Chloride; Dextrin; Acetaldehyde; Acetate; Choline; Cis-Aconitate; Phosphate; Ammonium; Adenine; L-Malate; D-Alanine; L-Glutamine; Glycine; L-Serine; L-Threonine; L-Arginine; Allantoin; Maltose; Maltotriose; Fe3+; L-Lysine; Ornithine; L-Aspartate; Arsenite; Arsenate; Potassium; L-Proline; Methanol; R R 2 3 Butanediol; Butanesulfonate; Butyrate (n-C4:0); Benzoate; Calcium; 1,5-Diaminopentane; Cellulose (n=4 repeating units); Choline sulfate; Citrate; Magnesium; Mn2+; Co2+; Zinc; Succinate; Formate; Oxalate; CO2; Core oligosaccharide lipid A; Coniferol; Cytosine; Cu2+; Cu+; O2; L-Glutamate; Decanoate (n-C10:0); Dodecanoate (n-C12:0); D-Lactate; Dimethyl sulfide; Dimethyl sulfoxide; D-Serine; Celluose (n=500 repeating units, beta-1,4 glc); D-Galacturonate; Hexadecanoate (n-C16:0); Hexadecenoate (n-C16:1); Octadecanoate (n-C18:0); Octadecenoate (n-C18:1); Tetradecanoate (n-C14:0); Ethanolamine; Ethanol; H2; Fe2+; D-Fructose; Fumarate; Sn-Glycero-3-phosphoethanolamine; D-Galactose; D Galactarate; D-Galactarate; D-Glucarate; D-Glucuronate; Beta-1,3/1,4-glucan (Barley, n=1500, Glc beta1->3,4 Glc); Beta-1,3/1,4-glucan (Barley, n=6, Glc beta1->3,4 Glc); Beta-1,3/1,4-glucan (Barley, n=4, Glc beta1->3,4 Glc); Glycerol 3-phosphate; Glycine betaine; Glycerol; Guanine; Hydrogen sulfide; 3-hydroxycinnamic acid; L-Histidine; 4-Hydroxyphenylacetate; 3-(3-hydroxy-phenyl)propionate; Hypoxanthine; Taurine; Isocitrate; L-Isoleucine; KDO(2)-lipid IV(A); Lactose; L-Lactate; Maltohexaose; Maltopentaose; Maltotetraose; D-Mannose 6-phosphate; L-Methionine; L Methionine S oxide; Molybdate; Methanesulfonate; M-Xylene; Nitrous oxide; NMN; Nitrite; N Ribosylnicotinamide C11H15N2O5; Nitrate; Nitric oxide; Undecaprenyl diphosphate galactose-rhamnose-mannose-abequose-acetyl; Octanoate (n-C8:0); Phenylacetic acid; Propionate (n-C3:0); L-Prolinylglycine; Putrescine; P-methyltoluene; Pyruvate; Sulfate; L-Valine; Spermidine; Urea; D-Ribose; D-Sorbitol; Sulfur; Sucrose; Trans 4 Hydroxycinnamate; D-tartrate; Toluene; Thiosulfate; Tetradecenoate (n-C14:1); Uracil; Xanthine; Xanthosine.
Boundary reactions, cytosol, leaves the system: 2-Octaprenyl-6-hydroxyphenol; 4-Hydroxy-benzyl alcohol; 5'-deoxyribose; Bis-molybdopterin guanine dinucleotide; Heme O; Lipoate (protein bound); Siroheme.